MapMan bin: Protein biosynthesis > translation elongation > eEF2 mRNA-translocation factor activity > regulatory eEF2 diphthamide-modification > diphthamide biosynthesis co-chaperone (DPH4)
Species: Schrenkiella parvula
Database: MapMan bin assignment (PLAZA 5.0)
Identifier: 17.5.2.2.4
Parent bin: Protein biosynthesis > translation elongation > eEF2 mRNA-translocation factor activity > regulatory eEF2 diphthamide-modification

Genes assigned to this bin (2):
- SpUn0121_0020
- Sp6g07290
